One subsystem of EMBL GEMs Arthrobacter enclensis NIO 1008, a genome-scale metabolic model of Arthrobacter enclensis NIO 1008: 22 reactions and 33 genes.
The model file names no subsystems; reactions are grouped by the subsystem or pathway that their identifiers have in BiGG, VMH, KEGG or MetaCyc, so a group may be only a fragment of its pathway.

1. Alcohol dehydrogenase (ethanol, NADP), EC 1.1.1.1, 1.1.1.184, 1.1.1.2
   Ethanol + NADP+ <-> Acetaldehyde + H+ + NADPH  (cytosol)
   Genes: WP_058267478.1 or WP_058267490.1 or WP_058267660.1 or WP_058267719.1

2. Enolase, EC 4.2.1.11
   D-Glycerate 2-phosphate <-> H2O + Phosphoenolpyruvate  (cytosol)
   Genes: WP_058268649.1

3. Pyruvate kinase, EC 2.7.1.40
   ADP + H+ + Phosphoenolpyruvate -> ATP + Pyruvate  (cytosol)
   Genes: WP_058267148.1

4. L-lactate dehydrogenase, EC 1.1.1.27
   L-Lactate + NAD+ <-> H+ + NADH + Pyruvate  (cytosol)
   Genes: WP_058269348.1

5. Pyruvate-ferredoxin oxidoreductase, EC 1.2.7.1, 1.2.7.11
   CoA + Pyruvate + 2 Oxidized ferredoxin -> Acetyl-CoA + CO2 + H+ + 2 Reduced ferredoxin  (cytosol)

6. Phosphoenolpyruvate synthase, EC 2.7.9.2
   ATP + H2O + Pyruvate -> AMP + 2 H+ + Phosphoenolpyruvate + Phosphate  (cytosol)
   Genes: WP_058268414.1 or WP_058268989.1 or WP_074446931.1

7. Fructose-bisphosphate aldolase, EC 4.1.2.13
   D-Fructose 1,6-bisphosphate <-> Dihydroxyacetone phosphate + Glyceraldehyde 3-phosphate  (cytosol)
   Genes: WP_058268125.1 or WP_058268943.1

8. Triose-phosphate isomerase, EC 5.3.1.1
   Dihydroxyacetone phosphate <-> Glyceraldehyde 3-phosphate  (cytosol)
   Genes: WP_058267260.1

9. Glyceraldehyde-3-phosphate dehydrogenase, EC 1.2.1.59
   Glyceraldehyde 3-phosphate + NAD+ + Phosphate <-> 3-Phospho-D-glyceroyl phosphate + H+ + NADH  (cytosol)
   Genes: WP_058267258.1 or WP_074446936.1

10. Phosphoglycerate kinase, EC 2.7.2.3
   3-Phospho-D-glycerate + ATP <-> 3-Phospho-D-glyceroyl phosphate + ADP  (cytosol)
   Genes: WP_058267259.1

11. Fructose-bisphosphatase, EC 3.1.3.11
   D-Fructose 1,6-bisphosphate + H2O -> D-Fructose 6-phosphate + Phosphate  (cytosol)
   Genes: WP_058266750.1 or WP_058268679.1

12. Glucose 6 phosphate isomerase, EC 5.3.1.9
   Beta D glucose 6 phosphate <-> D-Fructose 6-phosphate  (cytosol)
   Genes: WP_058267266.1

13. Glucose-6-phosphate isomerase, EC 5.3.1.9
   D-Glucose 6-phosphate <-> D-Fructose 6-phosphate  (cytosol)
   Genes: WP_058267266.1

14. Glycine-cleavage complex, EC 1.8.1.4
   NAD+ + Dihydrolipolprotein -> H+ + NADH + Lipoylprotein  (cytosol)
   Genes: WP_058268731.1 and WP_058268824.1

15. Hexokinase (D-glucose:ATP), EC 2.7.1.2
   ATP + D-Glucose -> ADP + D-Glucose 6-phosphate + H+  (cytosol)
   Genes: WP_058267026.1 or WP_058267770.1 or WP_058268616.1

16. PEPCK re, EC 4.1.1.32
   GTP + Oxaloacetate -> CO2 + GDP + Phosphoenolpyruvate  (cytosol)
   Genes: WP_058268823.1

17. Phosphoglycerate mutase, EC 5.4.2.12
   D-Glycerate 2-phosphate <-> 3-Phospho-D-glycerate  (cytosol)
   Genes: WP_058267501.1 or WP_058267785.1 or WP_058268788.1

18. 1,4-alpha-glucan branching enzyme (glycogen -> bglycogen), EC 2.4.1.18
   Glycogen -> Branching glycogen  (cytosol)
   Genes: WP_058268773.1

19. Glycogen debranching enzyme (bglycogen -> glycogen), EC 2.4.1.18
   Branching glycogen -> Glycogen  (cytosol)
   Genes: WP_058266554.1

20. Glycogen phosphorylase
   Glycogen + Phosphate -> D-Glucose 1-phosphate  (cytosol)
   Genes: WP_058268773.1 or WP_058268776.1

21. Glucose-1-phosphate adenylyltransferase, EC 2.7.7.27
   ATP + D-Glucose 1-phosphate + H+ -> ADPglucose + Diphosphate  (cytosol)
   Genes: WP_058266593.1 or WP_058267308.1

22. Glycogen synthase (ADPGlc), EC 2.4.1.21
   ADPglucose -> ADP + Glycogen + H+  (cytosol)

Genes: WP_058267478.1, WP_058267490.1, WP_058267660.1, WP_058267719.1, WP_058268649.1, WP_058268125.1, WP_058268943.1, WP_058266750.1, WP_058268679.1, WP_058267266.1, WP_058267258.1, WP_074446936.1, WP_058268731.1, WP_058268824.1, WP_058268773.1, WP_058268776.1, WP_058266554.1, WP_058266593.1, WP_058267308.1, WP_058267026.1, WP_058267770.1, WP_058268616.1, WP_058269348.1, WP_058268823.1, WP_058267259.1, WP_058267501.1, WP_058267785.1, WP_058268788.1, WP_058268414.1, WP_058268989.1, WP_074446931.1, WP_058267148.1, WP_058267260.1

Subsystem: Glycolysis / Gluconeogenesis